Dimethylallyl diphosphate biosynthesis in Sphingobacterium paucimobilis HER1398

Class: Isoprenoid biosynthesis. Proteins placed by automatic annotation (unreviewed entries).

Sub-pathway: dimethylallyl diphosphate from (2E)-4-hydroxy-3-methylbutenyl diphosphate
Step 1 of 1: 4-hydroxy-3-methylbut-2-enyl diphosphate reductase (EC 1.17.7.4). Genes: ispH (M472_03245, U2IYI5)
  dimethylallyl diphosphate + 2 oxidized [2Fe-2S]-[ferredoxin] + H2O = (2E)-4-hydroxy-3-methylbut-2-enyl diphosphate + 2 reduced [2Fe-2S]-[ferredoxin] + 2 H(+) [RHEA:24825]
  isopentenyl diphosphate + 2 oxidized [2Fe-2S]-[ferredoxin] + H2O = (2E)-4-hydroxy-3-methylbut-2-enyl diphosphate + 2 reduced [2Fe-2S]-[ferredoxin] + 2 H(+) [RHEA:24488]

Not placed at a step:
Other members. Genes: M472_21620 (U2JFA4)
